A KEGG organism pathway
Organism: Klebsiella pasteurii (Prokaryotes > Bacteria > Enterobacteria > Klebsiella)
Projected from a reference pathway through KEGG orthologs, so not all of it need apply to this organism.

## Reaction sequence 1
(1) L-Aspartate => 4-Phospho-L-aspartate. ATP + L-Aspartate <=> ADP + 4-Phospho-L-aspartate (R00480, EC 2.7.2.4). Catalysed by aspartate kinase: lysC (LUW96_08315); bifunctional aspartokinase / homoserine dehydrogenase 1: thrA (LUW96_10695); bifunctional aspartokinase / homoserine dehydrogenase 2: LUW96_07230.
(2) 4-Phospho-L-aspartate => L-Aspartate 4-semialdehyde. L-Aspartate 4-semialdehyde + Orthophosphate + NADP+ <=> 4-Phospho-L-aspartate + NADPH + H+ (R02291, EC 1.2.1.11). Catalysed by aspartate-semialdehyde dehydrogenase: asd (LUW96_04765).
(3) L-Aspartate 4-semialdehyde => (2S,4S)-4-Hydroxy-2,3,4,5-tetrahydrodipicolinate. L-Aspartate 4-semialdehyde + Pyruvate <=> (2S,4S)-4-Hydroxy-2,3,4,5-tetrahydrodipicolinate + H2O (R10147, EC 4.3.3.7). Catalysed by 4-hydroxy-tetrahydrodipicolinate synthase: LUW96_12160, LUW96_17060, LUW96_21965, LUW96_24705, dapA (LUW96_27760).
(4) (2S,4S)-4-Hydroxy-2,3,4,5-tetrahydrodipicolinate => 2,3,4,5-Tetrahydrodipicolinate. 2,3,4,5-Tetrahydrodipicolinate + NAD+ + H2O <=> (2S,4S)-4-Hydroxy-2,3,4,5-tetrahydrodipicolinate + NADH + H+ (R04198, EC 1.17.1.8). Catalysed by 4-hydroxy-tetrahydrodipicolinate reductase: dapB (LUW96_10925). Alternatively: 2,3,4,5-Tetrahydrodipicolinate + NADP+ + H2O <=> (2S,4S)-4-Hydroxy-2,3,4,5-tetrahydrodipicolinate + NADPH + H+ (R04199, EC 1.17.1.8). Catalysed by 4-hydroxy-tetrahydrodipicolinate reductase: dapB.
(5) 2,3,4,5-Tetrahydrodipicolinate => N-Succinyl-2-L-amino-6-oxoheptanedioate. Succinyl-CoA + 2,3,4,5-Tetrahydrodipicolinate + H2O <=> CoA + N-Succinyl-2-L-amino-6-oxoheptanedioate (R04365, EC 2.3.1.117). Catalysed by 2,3,4,5-tetrahydropyridine-2,6-dicarboxylate N-succinyltransferase: dapD (LUW96_11630).
(6) N-Succinyl-2-L-amino-6-oxoheptanedioate <=> N-Succinyl-LL-2,6-diaminoheptanedioate. N-Succinyl-LL-2,6-diaminoheptanedioate + 2-Oxoglutarate <=> N-Succinyl-2-L-amino-6-oxoheptanedioate + L-Glutamate (R04475, EC 2.6.1.17). Catalysed by acetylornithine/N-succinyldiaminopimelate aminotransferase: LUW96_04515.
(7) N-Succinyl-LL-2,6-diaminoheptanedioate => LL-2,6-Diaminoheptanedioate. N-Succinyl-LL-2,6-diaminoheptanedioate + H2O <=> Succinate + LL-2,6-Diaminoheptanedioate (R02734, EC 3.5.1.18). Catalysed by succinyl-diaminopimelate desuccinylase: dapE (LUW96_27725).
(8) LL-2,6-Diaminoheptanedioate <=> meso-2,6-Diaminoheptanedioate (R02735, EC 5.1.1.7). Catalysed by diaminopimelate epimerase: dapF (LUW96_07660).
(9) meso-2,6-Diaminoheptanedioate => L-Lysine. meso-2,6-Diaminoheptanedioate <=> L-Lysine + CO2 (R00451, EC 4.1.1.20). Catalysed by diaminopimelate decarboxylase: lysA (LUW96_01785).

## Further reactions
* meso-2,6-Diaminoheptanedioate => UDP-N-acetylmuramoyl-L-alanyl-gamma-D-glutamyl-meso-2,6-diaminopimelate. ATP + UDP-N-acetylmuramoyl-L-alanyl-D-glutamate + meso-2,6-Diaminoheptanedioate <=> ADP + Orthophosphate + UDP-N-acetylmuramoyl-L-alanyl-gamma-D-glutamyl-meso-2,6-diaminopimelate (R02788, EC 6.3.2.13). Catalysed by UDP-N-acetylmuramoyl-L-alanyl-D-glutamate--2,6-diaminopimelate ligase: murE (LUW96_11175).
* UDP-N-acetylmuramoyl-L-alanyl-gamma-D-glutamyl-meso-2,6-diaminopimelate => UDP-N-acetylmuramoyl-L-alanyl-D-glutamyl-6-carboxy-L-lysyl-D-alanyl-D-alanine. ATP + UDP-N-acetylmuramoyl-L-alanyl-gamma-D-glutamyl-meso-2,6-diaminopimelate + D-Alanyl-D-alanine <=> ADP + Orthophosphate + UDP-N-acetylmuramoyl-L-alanyl-D-glutamyl-6-carboxy-L-lysyl-D-alanyl-D-alanine (R04617, EC 6.3.2.10). Catalysed by UDP-N-acetylmuramoyl-tripeptide--D-alanyl-D-alanine ligase: murF (LUW96_11180).
* L-Homoserine <=> L-Aspartate 4-semialdehyde. L-Homoserine + NAD+ <=> L-Aspartate 4-semialdehyde + NADH + H+ (R01773, EC 1.1.1.3). Catalysed by bifunctional aspartokinase / homoserine dehydrogenase 1: thrA; bifunctional aspartokinase / homoserine dehydrogenase 2: LUW96_07230.
* L-Homoserine <=> L-Aspartate 4-semialdehyde. L-Homoserine + NADP+ <=> L-Aspartate 4-semialdehyde + NADPH + H+ (R01775, EC 1.1.1.3). Catalysed by bifunctional aspartokinase / homoserine dehydrogenase 1: thrA; bifunctional aspartokinase / homoserine dehydrogenase 2: LUW96_07230.

Name of this pathway: Lysine biosynthesis - Klebsiella pasteurii
KEGG pathway kpas00300
Class: Metabolism > Amino acid metabolism

## Modules complete in this genome
* Lysine biosynthesis, succinyl-DAP pathway, aspartate => lysine (M00016)
